A KEGG organism pathway
Organism: Citrobacter braakii (Prokaryotes > Bacteria > Enterobacteria > Citrobacter)
Projected from a reference pathway through KEGG orthologs, so not all of it need apply to this organism.

[Genes]
A6J81_23510: ribonuclease 3 [K03685; EC 3.1.26.3]
A6J81_14695: oligoribonuclease [K13288; EC 3.1.-.-]

Name of this pathway: Ribosome biogenesis in eukaryotes - Citrobacter braakii
KEGG pathway cbra03008
Class: Genetic Information Processing > Translation
